A KEGG organism pathway
Organism: Thiosulfatimonas sediminis (Prokaryotes > Bacteria > other Gammaproteobacteria > Thiosulfatimonas)
Derived from the reference map by orthology, which does not show that the pathway is active here.

Reaction sequence 1:
Step 1: 5-Phospho-alpha-D-ribose 1-diphosphate + L-Glutamine => 5-Phosphoribosylamine. 5-Phosphoribosylamine + Diphosphate + L-Glutamate <=> L-Glutamine + 5-Phospho-alpha-D-ribose 1-diphosphate + H2O (R01072, EC 2.4.2.14). Catalysed by amidophosphoribosyltransferase: purF (THMIRHAS_17480).
Step 2: 5-Phosphoribosylamine => 5'-Phosphoribosylglycinamide. ATP + 5-Phosphoribosylamine + Glycine <=> ADP + Orthophosphate + 5'-Phosphoribosylglycinamide (R04144, EC 6.3.4.13). Catalysed by phosphoribosylamine---glycine ligase: purD (THMIRHAS_20480).
Step 3: 5'-Phosphoribosylglycinamide => 5'-Phosphoribosyl-N-formylglycinamide. 10-Formyltetrahydrofolate + 5'-Phosphoribosylglycinamide <=> Tetrahydrofolate + 5'-Phosphoribosyl-N-formylglycinamide (R04325, EC 2.1.2.2). Catalysed by phosphoribosylglycinamide formyltransferase 1: purN (THMIRHAS_15940). Alternatively: Formate + ATP + 5'-Phosphoribosylglycinamide <=> ADP + Orthophosphate + 5'-Phosphoribosyl-N-formylglycinamide (R06974, EC 6.3.1.21). Catalysed by phosphoribosylglycinamide formyltransferase 2: purT (THMIRHAS_24480).
Step 4: 5'-Phosphoribosyl-N-formylglycinamide => 2-(Formamido)-N1-(5'-phosphoribosyl)acetamidine. ATP + 5'-Phosphoribosyl-N-formylglycinamide + L-Glutamine + H2O <=> ADP + Orthophosphate + 2-(Formamido)-N1-(5'-phosphoribosyl)acetamidine + L-Glutamate (R04463, EC 6.3.5.3). Catalysed by phosphoribosylformylglycinamidine synthase: purL (THMIRHAS_10580).
Step 5: 2-(Formamido)-N1-(5'-phosphoribosyl)acetamidine => Aminoimidazole ribotide. ATP + 2-(Formamido)-N1-(5'-phosphoribosyl)acetamidine <=> ADP + Orthophosphate + Aminoimidazole ribotide (R04208, EC 6.3.3.1). Catalysed by phosphoribosylformylglycinamidine cyclo-ligase: purM (THMIRHAS_15930).
Step 6: Aminoimidazole ribotide => 5-Carboxyamino-1-(5-phospho-D-ribosyl)imidazole. ATP + Aminoimidazole ribotide + HCO3- <=> ADP + Orthophosphate + 5-Carboxyamino-1-(5-phospho-D-ribosyl)imidazole (R07404, EC 6.3.4.18). Catalysed by 5-(carboxyamino)imidazole ribonucleotide synthase: purK (THMIRHAS_21210).
Step 7: 5-Carboxyamino-1-(5-phospho-D-ribosyl)imidazole <=> 1-(5-Phospho-D-ribosyl)-5-amino-4-imidazolecarboxylate (R07405, EC 5.4.99.18). Catalysed by 5-(carboxyamino)imidazole ribonucleotide mutase: purE (THMIRHAS_21220).
Step 8: 1-(5-Phospho-D-ribosyl)-5-amino-4-imidazolecarboxylate <=> 1-(5'-Phosphoribosyl)-5-amino-4-(N-succinocarboxamide)-imidazole. ATP + 1-(5-Phospho-D-ribosyl)-5-amino-4-imidazolecarboxylate + L-Aspartate <=> ADP + Orthophosphate + 1-(5'-Phosphoribosyl)-5-amino-4-(N-succinocarboxamide)-imidazole (R04591, EC 6.3.2.6). Catalysed by phosphoribosylaminoimidazole-succinocarboxamide synthase: purC (THMIRHAS_03140).
Step 9: 1-(5'-Phosphoribosyl)-5-amino-4-(N-succinocarboxamide)-imidazole <=> 1-(5'-Phosphoribosyl)-5-amino-4-imidazolecarboxamide. 1-(5'-Phosphoribosyl)-5-amino-4-(N-succinocarboxamide)-imidazole <=> Fumarate + 1-(5'-Phosphoribosyl)-5-amino-4-imidazolecarboxamide (R04559, EC 4.3.2.2). Catalysed by adenylosuccinate lyase: THMIRHAS_13880.
Step 10: 1-(5'-Phosphoribosyl)-5-amino-4-imidazolecarboxamide => 1-(5'-Phosphoribosyl)-5-formamido-4-imidazolecarboxamide. 10-Formyltetrahydrofolate + 1-(5'-Phosphoribosyl)-5-amino-4-imidazolecarboxamide <=> Tetrahydrofolate + 1-(5'-Phosphoribosyl)-5-formamido-4-imidazolecarboxamide (R04560, EC 2.1.2.3). Catalysed by phosphoribosylaminoimidazolecarboxamide formyltransferase / IMP cyclohydrolase: purH (THMIRHAS_20470).
Step 11: 1-(5'-Phosphoribosyl)-5-formamido-4-imidazolecarboxamide <=> IMP. IMP + H2O <=> 1-(5'-Phosphoribosyl)-5-formamido-4-imidazolecarboxamide (R01127, EC 3.5.4.10). Catalysed by phosphoribosylaminoimidazolecarboxamide formyltransferase / IMP cyclohydrolase: purH.

Reaction sequence 2:
Step 1: IMP => Xanthosine 5'-phosphate. IMP + NAD+ + H2O <=> Xanthosine 5'-phosphate + NADH + H+ (R01130, EC 1.1.1.205). Catalysed by IMP dehydrogenase: guaB (THMIRHAS_07840).
Step 2: Xanthosine 5'-phosphate => GMP. ATP + Xanthosine 5'-phosphate + Ammonia <=> AMP + Diphosphate + GMP (R01230, EC 6.3.5.2). Catalysed by GMP synthase (glutamine-hydrolysing): guaA_1 (THMIRHAS_07850), guaA_2 (THMIRHAS_14610). Alternatively: ATP + Xanthosine 5'-phosphate + L-Glutamine + H2O <=> AMP + Diphosphate + GMP + L-Glutamate (R01231, EC 6.3.5.2). Catalysed by GMP synthase (glutamine-hydrolysing): guaA_1, guaA_2.
Step 3: GMP <=> GDP. ATP + GMP <=> ADP + GDP (R00332, EC 2.7.4.8). Catalysed by guanylate kinase: gmk (THMIRHAS_24580).
Step 4: GDP <=> GTP. ATP + GDP <=> ADP + GTP (R00330, EC 2.7.4.6). Catalysed by nucleoside-diphosphate kinase: ndk (THMIRHAS_18620).

Reaction sequence 3:
Step 1: IMP => N6-(1,2-Dicarboxyethyl)-AMP. GTP + IMP + L-Aspartate <=> GDP + Orthophosphate + N6-(1,2-Dicarboxyethyl)-AMP (R01135, EC 6.3.4.4). Catalysed by adenylosuccinate synthase: purA (THMIRHAS_14360).
Step 2: N6-(1,2-Dicarboxyethyl)-AMP => AMP. N6-(1,2-Dicarboxyethyl)-AMP <=> Fumarate + AMP (R01083, EC 4.3.2.2). Catalysed by adenylosuccinate lyase: THMIRHAS_13880.
Step 3: AMP <=> ADP. ATP + AMP <=> 2 ADP (R00127, EC 2.7.4.3). Catalysed by adenylate kinase: adk (THMIRHAS_23790).
Step 4: ADP <=> ATP. ATP + NDP <=> ADP + Nucleoside triphosphate (R00331, EC 2.7.4.6). Catalysed by nucleoside-diphosphate kinase: ndk.

Reaction sequence 4:
Step 1: ADP => dADP. dADP + Thioredoxin disulfide + H2O <=> Thioredoxin + ADP (R02017, EC 1.17.4.1). Catalysed by ribonucleoside-diphosphate reductase alpha chain: nrdA (THMIRHAS_05660); ribonucleoside-diphosphate reductase beta chain: nrdB (THMIRHAS_05300).
Step 2: dADP <=> dATP. ATP + dADP <=> ADP + dATP (R01137, EC 2.7.4.6). Catalysed by nucleoside-diphosphate kinase: ndk.
Step 3: New starting compound: GDP => dGDP. dGDP + Thioredoxin disulfide + H2O <=> GDP + Thioredoxin (R02019, EC 1.17.4.1). Catalysed by ribonucleoside-diphosphate reductase alpha chain: nrdA; ribonucleoside-diphosphate reductase beta chain: nrdB.
Step 4: dGDP <=> dGTP. ATP + dGDP <=> ADP + dGTP (R01857, EC 2.7.4.6). Catalysed by nucleoside-diphosphate kinase: ndk.
Step 5: New starting compound: CDP => dCDP. dCDP + Thioredoxin disulfide + H2O <=> Thioredoxin + CDP (R02024, EC 1.17.4.1). Catalysed by ribonucleoside-diphosphate reductase alpha chain: nrdA; ribonucleoside-diphosphate reductase beta chain: nrdB.
Step 6: dCDP => dCTP. ATP + dCDP <=> ADP + dCTP (R02326, EC 2.7.4.6). Catalysed by nucleoside-diphosphate kinase: ndk.
Step 7: New starting compound: UDP => dUDP. dUDP + Thioredoxin disulfide + H2O <=> Thioredoxin + UDP (R02018, EC 1.17.4.1). Catalysed by ribonucleoside-diphosphate reductase alpha chain: nrdA; ribonucleoside-diphosphate reductase beta chain: nrdB.
Step 8: dUDP => dUTP. ATP + dUDP <=> ADP + dUTP (R02331, EC 2.7.4.6). Catalysed by nucleoside-diphosphate kinase: ndk.

Reaction sequence 5 (genes listed for only part of it):
Step 1: AMP => IMP. Reaction R00181. No gene is listed for this step.
Step 2: IMP => Inosine. IMP + H2O <=> Inosine + Orthophosphate (R01126, EC 3.1.3.5, 3.1.3.-). Catalysed by 5'/3'-nucleotidase: surE (THMIRHAS_12970); GMP/IMP 5'-nucleotidase: THMIRHAS_05480.
Step 3: From the substrate of step 1: AMP => Adenosine. AMP + H2O <=> Adenosine + Orthophosphate (R00183, EC 3.1.3.5). Catalysed by 5'/3'-nucleotidase: surE.
Step 4: Adenosine => Inosine. Adenosine + H2O <=> Inosine + Ammonia (R01560, EC 3.5.4.4). Catalysed by purine-nucleoside/S-methyl-5'-thioadenosine phosphorylase / adenosine deaminase: THMIRHAS_11370.
Step 5: Inosine <=> Hypoxanthine. Inosine + Orthophosphate <=> Hypoxanthine + alpha-D-Ribose 1-phosphate (R01863, EC 2.4.2.1). Catalysed by purine-nucleoside/S-methyl-5'-thioadenosine phosphorylase / adenosine deaminase: THMIRHAS_11370; purine/pyrimidine-nucleoside phosphorylase: THMIRHAS_17930.
Step 6: Hypoxanthine => Xanthine. Reaction R01768 or R01769. No gene is listed for this step.
Step 7: Xanthine => Urate. Reaction R02103 or R02107. No gene is listed for this step.

Reaction sequence 6 (genes listed for only part of it):
Step 1: GMP => Guanosine. GMP + H2O <=> Guanosine + Orthophosphate (R01227, EC 3.1.3.5, 3.1.3.-). Catalysed by 5'/3'-nucleotidase: surE; GMP/IMP 5'-nucleotidase: THMIRHAS_05480.
Step 2: Guanosine <=> Guanine. Guanosine + Orthophosphate <=> Guanine + alpha-D-Ribose 1-phosphate (R02147, EC 2.4.2.1). Catalysed by purine-nucleoside/S-methyl-5'-thioadenosine phosphorylase / adenosine deaminase: THMIRHAS_11370; purine/pyrimidine-nucleoside phosphorylase: THMIRHAS_17930.
Step 3: Guanine => Xanthine. Guanine + H2O <=> Xanthine + Ammonia (R01676, EC 3.5.4.3). Catalysed by guanine deaminase: THMIRHAS_22860.
Step 4: Xanthine => Urate. Reaction R02103 or R02107. No gene is listed for this step.

Further reactions:
* D-Ribose 5-phosphate => 5-Phospho-alpha-D-ribose 1-diphosphate. ATP + D-Ribose 5-phosphate <=> AMP + 5-Phospho-alpha-D-ribose 1-diphosphate (R01049, EC 2.7.6.1). Catalysed by ribose-phosphate pyrophosphokinase: prs (THMIRHAS_03740).
* 1-(5'-Phosphoribosyl)-5-amino-4-imidazolecarboxamide <=> 5-Amino-4-imidazolecarboxyamide. 1-(5'-Phosphoribosyl)-5-amino-4-imidazolecarboxamide + Diphosphate <=> 5-Amino-4-imidazolecarboxyamide + 5-Phospho-alpha-D-ribose 1-diphosphate (R04378, EC 2.4.2.7). Catalysed by adenine phosphoribosyltransferase: apt (THMIRHAS_01200).
* AMP => Adenine. AMP + H2O <=> Adenine + D-Ribose 5-phosphate (R00182, EC 3.2.2.4). Catalysed by pyrimidine/purine-5'-nucleotide nucleosidase: THMIRHAS_03350.
* dAMP <=> dADP. ATP + dAMP <=> ADP + dADP (R01547, EC 2.7.4.3). Catalysed by adenylate kinase: adk.
* dAMP <=> Deoxyadenosine. dAMP + H2O <=> Deoxyadenosine + Orthophosphate (R02088, EC 3.1.3.5). Catalysed by 5'/3'-nucleotidase: surE.
* AMP <=> Adenine. AMP + Diphosphate <=> Adenine + 5-Phospho-alpha-D-ribose 1-diphosphate (R00190, EC 2.4.2.7). Catalysed by adenine phosphoribosyltransferase: apt.
* Adenosine <=> Adenine. Adenosine + Orthophosphate <=> Adenine + alpha-D-Ribose 1-phosphate (R01561, EC 2.4.2.1). Catalysed by purine-nucleoside/S-methyl-5'-thioadenosine phosphorylase / adenosine deaminase: THMIRHAS_11370; purine/pyrimidine-nucleoside phosphorylase: THMIRHAS_17930.
* Xanthosine 5'-phosphate => Xanthosine. Xanthosine 5'-phosphate + H2O <=> Xanthosine + Orthophosphate (R02719, EC 3.1.3.5). Catalysed by 5'/3'-nucleotidase: surE.
* Xanthosine <=> Xanthine. Xanthosine + Orthophosphate <=> Xanthine + alpha-D-Ribose 1-phosphate (R02297, EC 2.4.2.1). Catalysed by purine/pyrimidine-nucleoside phosphorylase: THMIRHAS_17930.
* Urea => HCO3- + Ammonia. Urea + 2 H2O <=> HCO3- + 2 Ammonia (R13420, EC 3.5.1.5). Catalysed by urease subunit alpha: ureC (THMIRHAS_05550); urease subunit beta: ureB (THMIRHAS_05540); urease subunit gamma: ureA (THMIRHAS_05530).
* P1,P4-Bis(5'-adenosyl)tetraphosphate => ADP. P1,P4-Bis(5'-adenosyl)tetraphosphate + H2O <=> 2 ADP (R00125, EC 3.6.1.41). Catalysed by bis(5'-nucleosyl)-tetraphosphatase (symmetrical): apaH (THMIRHAS_07370).
* dGTP => dGMP. dGTP + H2O <=> dGMP + Diphosphate (R01855, EC 3.6.1.-). Catalysed by XTP/dITP diphosphohydrolase: rdgB (THMIRHAS_23620), THMIRHAS_24310.
* dGMP <=> Deoxyguanosine. dGMP + H2O <=> Deoxyguanosine + Orthophosphate (R01968, EC 3.1.3.5). Catalysed by 5'/3'-nucleotidase: surE.
* dGMP <=> dGDP. ATP + dGMP <=> ADP + dGDP (R02090, EC 2.7.4.8). Catalysed by guanylate kinase: gmk.
* N6-Succino-2-amino-2'-deoxyadenylate => dZMP. N6-Succino-2-amino-2'-deoxyadenylate <=> dZMP + Fumarate (R12851, EC 4.3.2.2). Catalysed by adenylosuccinate lyase: THMIRHAS_13880.
* dZMP => dZDP. dZMP + ATP <=> dZDP + ADP (R12852, EC 2.7.4.8). Catalysed by guanylate kinase: gmk.
* dZDP => dZTP. dZDP + ATP <=> dZTP + ADP (R12853, EC 2.7.4.6). Catalysed by nucleoside-diphosphate kinase: ndk.
* dGTP => Deoxyguanosine. dGTP + H2O <=> Deoxyguanosine + Triphosphate (R01856, EC 3.1.5.1). Catalysed by dGTPase: THMIRHAS_10410.
* GTP => Guanosine 3'-diphosphate 5'-triphosphate. ATP + GTP <=> AMP + Guanosine 3'-diphosphate 5'-triphosphate (R00429, EC 2.7.6.5). Catalysed by GTP pyrophosphokinase: THMIRHAS_13370; GTP diphosphokinase / guanosine-3',5'-bis(diphosphate) 3'-diphosphatase: spoT (THMIRHAS_24600).
* Guanosine 3'-diphosphate 5'-triphosphate <=> Guanosine 3',5'-bis(diphosphate). Guanosine 3'-diphosphate 5'-triphosphate + H2O <=> Guanosine 3',5'-bis(diphosphate) + Orthophosphate (R03409, EC 3.6.1.11, 3.6.1.40). Catalysed by exopolyphosphatase / guanosine-5'-triphosphate,3'-diphosphate pyrophosphatase: ppx (THMIRHAS_22560).
* Guanosine 3',5'-bis(diphosphate) <=> GDP. Guanosine 3',5'-bis(diphosphate) + H2O <=> GDP + Diphosphate (R00336, EC 3.1.7.2). Catalysed by GTP diphosphokinase / guanosine-3',5'-bis(diphosphate) 3'-diphosphatase: spoT.
* IDP <=> ITP. ATP + IDP <=> ADP + ITP (R00722, EC 2.7.4.6). Catalysed by nucleoside-diphosphate kinase: ndk.
* ITP => IMP. ITP + H2O <=> IMP + Diphosphate (R00720, EC 3.6.1.66). Catalysed by XTP/dITP diphosphohydrolase: rdgB, THMIRHAS_24310.
* ADP-ribose => D-Ribose 5-phosphate. ADP-ribose + H2O <=> AMP + D-Ribose 5-phosphate (R01054, EC 3.6.1.13, 3.6.1.-). Catalysed by ADP-ribose diphosphatase: aspP (THMIRHAS_13500); ADP compounds hydrolase: nudE (THMIRHAS_05490).
* alpha-D-Ribose 1-phosphate <=> D-Ribose 5-phosphate (R01057, EC 5.4.2.2). Catalysed by phosphoglucomutase: pgm (THMIRHAS_22820); phosphomannomutase / phosphoglucomutase: xanA (THMIRHAS_05920).
* XTP => Xanthosine 5'-phosphate. XTP + H2O <=> Xanthosine 5'-phosphate + Diphosphate (R02720, EC 3.6.1.66). Catalysed by XTP/dITP diphosphohydrolase: rdgB, THMIRHAS_24310.
* dIDP <=> dITP. ATP + dIDP <=> ADP + dITP (R03530, EC 2.7.4.6). Catalysed by nucleoside-diphosphate kinase: ndk.
* dITP => 2'-Deoxyinosine 5'-phosphate. dITP + H2O <=> 2'-Deoxyinosine 5'-phosphate + Diphosphate (R03531, EC 3.6.1.66). Catalysed by XTP/dITP diphosphohydrolase: rdgB, THMIRHAS_24310.
* 3'-AMP => Adenosine. 3'-AMP + H2O <=> Adenosine + Orthophosphate (R01562, EC 3.1.3.6). Catalysed by 5'/3'-nucleotidase: surE.
* Guanosine 3'-phosphate => Guanosine. Guanosine 3'-phosphate + H2O <=> Guanosine + Orthophosphate (R02148, EC 3.1.3.6). Catalysed by 5'/3'-nucleotidase: surE.

Other genes on the map:
* THMIRHAS_04650: adenylate/guanylate cyclase domain-containing protein
* THMIRHAS_12020: CYTH domain-containing protein

Name of this pathway: Purine metabolism - Thiosulfatimonas sediminis
KEGG pathway tse00230
Class: Metabolism > Nucleotide metabolism

Modules complete in this genome:
* De novo purine biosynthesis, PRPP + glutamine => IMP (M00048)
* Adenine ribonucleotide biosynthesis, IMP => ADP,ATP (M00049)
* Guanine ribonucleotide biosynthesis, IMP => GDP,GTP (M00050)
* Deoxyribonucleotide biosynthesis, ADP/GDP/CDP/UDP => dATP/dGTP/dCTP/dUTP (M00053)
* PRPP biosynthesis, ribose-5P => PRPP (M00005)
